Organism: Drosophila melanogaster
EC: 4.2.1.22
Copies in the complex: 4

## Reactions catalysed
L-Serine + Selenohomocysteine => Selenocystathionine + Water
Homocysteine + L-Serine => Water + L-Cystathionine
L-Homoserine + L-Serine => L-Cystathionine + Water

Enzyme or complex: Cystathionine beta-synthase (Cbs, UniProt Q9VRD9)